Organism: Aspergillus heteromorphus CBS 117.55. Proteins placed by automatic annotation (unreviewed entries).

Member: lycopene beta-cyclase (EC 5.5.1.19); 15-cis-phytoene synthase (EC 2.5.1.32). Genes: BO70DRAFT_175695 (A0A317UXD2)
  all-trans-lycopene = gamma-carotene [RHEA:32219]
  gamma-carotene = all-trans-beta-carotene [RHEA:32239]
  2 (2E,6E,10E)-geranylgeranyl diphosphate = 15-cis-phytoene + 2 diphosphate [RHEA:34475]

Pathway: beta-carotene biosynthesis (carotenoid biosynthesis) in Aspergillus heteromorphus CBS 117.55.
